Organism: Anopheles coluzzii. Proteins placed by automatic annotation (unreviewed entries).

Sub-pathway: D-ribose 5-phosphate from D-ribulose 5-phosphate (non-oxidative stage)
Step 1 of 1: ribose-5-phosphate isomerase (EC 5.3.1.6). Genes: ACON011457 (A0A6E8W2M5)
  aldehydo-D-ribose 5-phosphate = D-ribulose 5-phosphate [RHEA:14657]

Sub-pathway: D-glyceraldehyde 3-phosphate and beta-D-fructose 6-phosphate from D-ribose 5-phosphate and D-xylulose 5-phosphate (non-oxidative stage)
Step 2 of 3: transaldolase (EC 2.2.1.2). Genes: ACON011800 (A0A6E8W4V6)
  D-sedoheptulose 7-phosphate + D-glyceraldehyde 3-phosphate = D-erythrose 4-phosphate + beta-D-fructose 6-phosphate [RHEA:17053]

Sub-pathway: D-ribulose 5-phosphate from D-glucose 6-phosphate (oxidative stage)
Step 1 of 3: glucose-6-phosphate dehydrogenase (NADP(+)) (EC 1.1.1.49); glucose-6-phosphate dehydrogenase [NAD(P)(+)] (EC 1.1.1.363). Genes: ACON010739 (A0A6E8W145), ACON012678 (A0A6E8W5V1)
  D-glucose 6-phosphate + NADP(+) = 6-phospho-D-glucono-1,5-lactone + NADPH + H(+) [RHEA:15841]
Step 2 of 3: 6-phosphogluconolactonase (EC 3.1.1.31). Genes: ACON010866 (A0A6E8W2Q7)
  6-phospho-D-glucono-1,5-lactone + H2O = 6-phospho-D-gluconate + H(+) [RHEA:12556]
Step 3 of 3: phosphogluconate dehydrogenase (NADP(+)-dependent, decarboxylating) (EC 1.1.1.44). Genes: ACON004197 (A0A6E8VIE8)
  6-phospho-D-gluconate + NADP(+) = D-ribulose 5-phosphate + CO2 + NADPH [RHEA:10116]

Not placed at a step:
Other members. Genes: ACON004687 (A0A6E8VKJ7), ACON012497 (A0A6E8W4X4), ACON010329 (A0A6E8W5R9), ACON012438 (A0A6E8W7G3), ACON027984 (A0A6E8W7G8)

Pathway: pentose phosphate pathway (carbohydrate degradation) in Anopheles coluzzii.
